EMBL GEMs Thermomonospora curvata DSM 43183: Nucleotide Metabolism
Organism: Thermomonospora curvata DSM 43183
3 reactions and 3 genes.
The model file names no subsystems; reactions are grouped by the subsystem or pathway that their identifiers have in BiGG, VMH, KEGG or MetaCyc, so a group may be only a fragment of its pathway.

1. Adenylate kinase (Inorganic triphosphate) (ADK2), EC 2.7.4.3
   AMP + Inorganic triphosphate <-> ADP + Diphosphate  (cytosol)
   Genes: WP_012854610.1

2. CTP synthase  NH3 (CTPS1), EC 6.3.4.2
   ATP + Ammonium + UTP -> ADP + CTP + 2 H+ + Phosphate  (cytosol)
   Genes: WP_083789860.1

3. 5-Methylcytosine aminohydrolase (MCSNAH), EC 3.5.4.1
   H+ + H2O + 5-Methylcytosine <-> Ammonium + Thymine  (cytosol)
   Genes: WP_012855238.1

Genes: WP_012854610.1, WP_083789860.1, WP_012855238.1